L-methionine biosynthesis via salvage pathway in Novosphingobium hassiacum

Class: Amino-acid biosynthesis. Proteins placed by automatic annotation (unreviewed entries).

Sub-pathway: S-methyl-5-thio-alpha-D-ribose 1-phosphate from S-methyl-5'-thioadenosine (phosphorylase route)
Step 1 of 1: S-methyl-5'-thioadenosine phosphorylase (EC 2.4.2.28). Genes: mtnP (GGQ88_002699, A0A7W5ZWT6)
  S-methyl-5'-thioadenosine + phosphate = 5-(methylsulfanyl)-alpha-D-ribose 1-phosphate + adenine [RHEA:11852]
